Target: Ucn3
Organism: Rattus norvegicus (translated from human by orthology)
Evidence: text mining, prediction, high-throughput screens or automatic expansion of pathway diagrams; not curated as such by hand
Identifier: A0A9K3Y7D4

Text-mined or predicted regulation:
1. A6HC66 induces transcription of Ucn3 [GEREDB; PMID 20616367]
2. Transcription factors without a cited paper, each regulates transcription of Ucn3: A0A8I5ZMQ8, Egr1, Ets1, Fos, Foxa1, Hnf4a, Tal1 [PAZAR, DoRothEA confidence D]; Myc [ENCODE-proximal]